Solute transport > channels > fluoride anion export channel (FEX)
Musa acuminata, MapMan bin assignment (PLAZA 5.0)

Identifier: 24.3.16
Parent bin: Solute transport > channels

Genes assigned to this bin (2):
- Ma02_g10070
- Ma07_g21090
